UDP-alpha-D-glucuronate biosynthesis in Rariglobus hedericola

Class: Nucleotide-sugar biosynthesis. Proteins placed by automatic annotation (unreviewed entries).

Sub-pathway: UDP-alpha-D-glucuronate from UDP-alpha-D-glucose
Step 1 of 1: UDP-glucose 6-dehydrogenase (EC 1.1.1.22). Genes: FPL22_05235 (A0A556QQ02)
  UDP-alpha-D-glucose + 2 NAD(+) + H2O = UDP-alpha-D-glucuronate + 2 NADH + 3 H(+) [RHEA:23596]
